# Citrate cycle (TCA cycle) - Veillonella nakazawae
KEGG pathway vnk00020
Organism: Veillonella nakazawae (Prokaryotes > Bacteria > other Bacillota > Veillonella)
Derived from the reference map by orthology, which does not show that the pathway is active here.
Only part of this genome's gene assignments is listed here.
Class: Metabolism > Carbohydrate metabolism

[Citrate cycle, second carbon oxidation, 2-oxoglutarate => oxaloacetate (module M00011, partly present)]
1) 2-Oxoglutarate + Enzyme N6-(lipoyl)lysine => [Dihydrolipoyllysine-residue succinyltransferase] S-succinyldihydrolipoyllysine. Reaction R00621 then R03316 or R01700.
2) [Dihydrolipoyllysine-residue succinyltransferase] S-succinyldihydrolipoyllysine <=> Succinyl-CoA + Enzyme N6-(dihydrolipoyl)lysine. Reaction R02570.
3) Enzyme N6-(dihydrolipoyl)lysine <=> Enzyme N6-(lipoyl)lysine. Reaction R07618.
- Alternative to steps 1-2: 2-Oxoglutarate <=> Succinyl-CoA. 2 Reduced ferredoxin + Succinyl-CoA + CO2 + 2 H+ <=> 2 Oxidized ferredoxin + 2-Oxoglutarate + CoA (R01197, EC 1.2.7.11, 1.2.7.3). Catalysed by 2-oxoglutarate/2-oxoacid ferredoxin oxidoreductase subunit alpha: VEIT17_14320; 2-oxoglutarate/2-oxoacid ferredoxin oxidoreductase subunit beta: porB (VEIT17_14310).
4) Succinyl-CoA <=> Succinate. Succinyl-CoA + Acetate <=> Acetyl-CoA + Succinate (R10343, EC 2.8.3.18). Catalysed by succinyl-CoA:acetate CoA-transferase: VEIT17_05700.
5) Succinate <=> Fumarate. Quinone + Succinate <=> Hydroquinone + Fumarate (R02164, EC 1.3.5.1). Catalysed by succinate dehydrogenase iron-sulfur subunit: sdhB (VEIT17_17690); succinate dehydrogenase cytochrome b subunit: sdhC (VEIT17_17680).
6) Fumarate <=> (S)-Malate. (S)-Malate <=> Fumarate + H2O (R01082, EC 4.2.1.2). Catalysed by fumarate hydratase subunit alpha: fumA (VEIT17_15000); fumarate hydratase subunit beta: VEIT17_14990; fumarate hydratase, class II: fumC (VEIT17_16850).
7) (S)-Malate => Oxaloacetate. Reaction R00342 or R00361.

[Further reactions]
- Pyruvate <=> Acetyl-CoA. 2 Reduced ferredoxin + Acetyl-CoA + CO2 + 2 H+ <=> 2 Oxidized ferredoxin + Pyruvate + CoA (R01196, EC 1.2.7.1, 1.2.7.11). Catalysed by 2-oxoglutarate/2-oxoacid ferredoxin oxidoreductase subunit alpha: VEIT17_14320; 2-oxoglutarate/2-oxoacid ferredoxin oxidoreductase subunit beta: porB; pyruvate-ferredoxin/flavodoxin oxidoreductase: nifJ2 (VEIT17_13680).
- Oxaloacetate => Phosphoenolpyruvate. ATP + Oxaloacetate <=> ADP + Phosphoenolpyruvate + CO2 (R00341, EC 4.1.1.49). Catalysed by phosphoenolpyruvate carboxykinase (ATP): pck (VEIT17_01970).
- Pyruvate => Oxaloacetate. ATP + Pyruvate + HCO3- <=> ADP + Orthophosphate + Oxaloacetate (R00344, EC 6.4.1.1). Catalysed by pyruvate carboxylase: pyc (VEIT17_10770).

[Modules complete in this genome]
- Gluconeogenesis, oxaloacetate => fructose-6P (M00003)
- Pyruvate oxidation, pyruvate => acetyl-CoA (M00307)
